Polyketide sugar unit biosynthesis - Lapidilactobacillus dextrinicus
KEGG pathway ldx00523
Organism: Lapidilactobacillus dextrinicus (Prokaryotes > Bacteria > Bacilli > Lapidilactobacillus)
The steps and any description are KEGG's general ones. This genome's genes are matched to them by orthology.
Only part of this genome's gene assignments is listed here.
Class: Metabolism > Metabolism of terpenoids and polyketides

## Reactions
  dTDP-glucose => dTDP-4-oxo-6-deoxy-D-glucose. dTDP-glucose <=> dTDP-4-oxo-6-deoxy-D-glucose + H2O (R06513, EC 4.2.1.46). Catalysed by dTDP-glucose 4,6-dehydratase: rfbB (LH506_06520).
